Pathway: Terpenoid backbone biosynthesis - Nocardiopsis changdeensis
KEGG pathway ncg00900
Organism: Nocardiopsis changdeensis (Prokaryotes > Bacteria > Actinomycetota > Nocardiopsis)
Derived from the reference map by orthology, which does not show that the pathway is active here.
Class: Metabolism > Metabolism of terpenoids and polyketides

Terpenoids, also known as isoprenoids, are a large class of natural products consisting of isoprene (C5) units. There are two biosynthetic pathways, the mevalonate pathway and the non-mevalonate pathway or the MEP/DOXP pathway, for the terpenoid building blocks: isopentenyl diphosphate (IPP) and dimethylallyl diphosphate (DMAPP). The action of prenyltransferases then generates higher-order building blocks: geranyl diphosphate (GPP), farsenyl diphosphate (FPP), and geranylgeranyl diphosphate (GGPP), which are the precursors of monoterpenoids (C10), sesquiterpenoids (C15), and diterpenoids (C20), respectively. Condensation of these building blocks gives rise to the precursors of sterols (C30) and carotenoids (C40). The MEP/DOXP pathway is absent in higher animals and fungi, but in green plants the MEP/DOXP and mevalonate pathways co-exist in separate cellular compartments. The MEP/DOXP pathway, operating in the plastids, is responsible for the formation of essential oil monoterpenes and linalyl acetate, some sesquiterpenes, diterpenes, and carotenoids and phytol. The mevalonate pathway, operating in the cytosol, gives rise to triterpenes, sterols, and most sesquiterpenes.

C10-C20 isoprenoid biosynthesis, bacteria (module M00364, complete in this genome)
1. Dimethylallyl diphosphate + Isopentenyl diphosphate => Geranyl diphosphate. Dimethylallyl diphosphate + Isopentenyl diphosphate <=> Diphosphate + Geranyl diphosphate (R01658, EC 2.5.1.1). Catalysed by geranylgeranyl diphosphate synthase, type I: KGD84_06825, KGD84_09640, KGD84_13410.
2. Geranyl diphosphate + Isopentenyl diphosphate => trans,trans-Farnesyl diphosphate. Geranyl diphosphate + Isopentenyl diphosphate <=> Diphosphate + trans,trans-Farnesyl diphosphate (R02003, EC 2.5.1.10). Catalysed by geranylgeranyl diphosphate synthase, type I: KGD84_06825, KGD84_09640, KGD84_13410.
3. trans,trans-Farnesyl diphosphate + Isopentenyl diphosphate => Geranylgeranyl diphosphate. trans,trans-Farnesyl diphosphate + Isopentenyl diphosphate <=> Diphosphate + Geranylgeranyl diphosphate (R02061, EC 2.5.1.29). Catalysed by geranylgeranyl diphosphate synthase, type I: KGD84_06825, KGD84_09640, KGD84_13410.

C5 isoprenoid biosynthesis, non-mevalonate pathway (module M00096, partly present)
1. D-Glyceraldehyde 3-phosphate + Pyruvate <=> 1-Deoxy-D-xylulose 5-phosphate. Pyruvate + D-Glyceraldehyde 3-phosphate <=> 1-Deoxy-D-xylulose 5-phosphate + CO2 (R05636, EC 2.2.1.7). Catalysed by 1-deoxy-D-xylulose-5-phosphate synthase: dxs (KGD84_11135), KGD84_13415.
2. 1-Deoxy-D-xylulose 5-phosphate => 2-C-Methyl-D-erythritol 4-phosphate. 2-C-Methyl-D-erythritol 4-phosphate + NADP+ <=> 1-Deoxy-D-xylulose 5-phosphate + NADPH + H+ (R05688, EC 1.1.1.267). Catalysed by 1-deoxy-D-xylulose-5-phosphate reductoisomerase: dxr (KGD84_06390).
3. 2-C-Methyl-D-erythritol 4-phosphate => 4-(Cytidine 5'-diphospho)-2-C-methyl-D-erythritol. Reaction R05633. No gene is listed for this step.
4. 4-(Cytidine 5'-diphospho)-2-C-methyl-D-erythritol => 2-Phospho-4-(cytidine 5'-diphospho)-2-C-methyl-D-erythritol. 4-(Cytidine 5'-diphospho)-2-C-methyl-D-erythritol + ATP <=> 2-Phospho-4-(cytidine 5'-diphospho)-2-C-methyl-D-erythritol + ADP (R05634, EC 2.7.1.148). Catalysed by 4-diphosphocytidyl-2-C-methyl-D-erythritol kinase: KGD84_04535.
5. 2-Phospho-4-(cytidine 5'-diphospho)-2-C-methyl-D-erythritol => 2-C-Methyl-D-erythritol 2,4-cyclodiphosphate. 2-Phospho-4-(cytidine 5'-diphospho)-2-C-methyl-D-erythritol <=> 2-C-Methyl-D-erythritol 2,4-cyclodiphosphate + CMP (R05637, EC 4.6.1.12). Catalysed by 2-C-methyl-D-erythritol 2,4-cyclodiphosphate synthase: KGD84_03075.
6. 2-C-Methyl-D-erythritol 2,4-cyclodiphosphate => 1-Hydroxy-2-methyl-2-butenyl 4-diphosphate. 2-C-Methyl-D-erythritol 2,4-cyclodiphosphate + 2 Reduced ferredoxin <=> 1-Hydroxy-2-methyl-2-butenyl 4-diphosphate + H2O + 2 Oxidized ferredoxin (R08689, EC 1.17.7.1). Catalysed by (E)-4-hydroxy-3-methylbut-2-enyl-diphosphate synthase: ispG (KGD84_06400), ispG (KGD84_13420). Alternatively: 1-Hydroxy-2-methyl-2-butenyl 4-diphosphate + H2O + Oxidized flavodoxin <=> 2-C-Methyl-D-erythritol 2,4-cyclodiphosphate + Reduced flavodoxin (R10859, EC 1.17.7.3). Catalysed by (E)-4-hydroxy-3-methylbut-2-enyl-diphosphate synthase: ispG.
7. 1-Hydroxy-2-methyl-2-butenyl 4-diphosphate => Isopentenyl diphosphate. 1-Hydroxy-2-methyl-2-butenyl 4-diphosphate + 2 Reduced ferredoxin + 2 H+ <=> Isopentenyl diphosphate + 2 Oxidized ferredoxin + H2O (R05884, EC 1.17.7.4). Catalysed by 4-hydroxy-3-methylbut-2-en-1-yl diphosphate reductase: ispH (KGD84_13405), KGD84_27120.
8. Isopentenyl diphosphate <=> Dimethylallyl diphosphate (R01123, EC 5.3.3.2). Catalysed by isopentenyl-diphosphate Delta-isomerase: idi (KGD84_21190), idi (KGD84_29175).

Further reactions
Acetyl-CoA <=> Acetoacetyl-CoA. 2 Acetyl-CoA <=> CoA + Acetoacetyl-CoA (R00238, EC 2.3.1.9). Catalysed by acetyl-CoA C-acetyltransferase: KGD84_25695, KGD84_27345.
(S)-3-Hydroxy-3-methylglutaryl-CoA <=> (R)-Mevalonate. (R)-Mevalonate + CoA + 2 NAD+ <=> (S)-3-Hydroxy-3-methylglutaryl-CoA + 2 NADH + 2 H+ (R02081, EC 1.1.1.88). Catalysed by hydroxymethylglutaryl-CoA reductase: KGD84_12840.
Geranyl diphosphate + Isopentenyl diphosphate => 2-cis,6-trans-Farnesyl diphosphate. Geranyl diphosphate + Isopentenyl diphosphate <=> 2-cis,6-trans-Farnesyl diphosphate + Diphosphate (R08528, EC 2.5.1.68). Catalysed by short-chain Z-isoprenyl diphosphate synthase: KGD84_27205.
2-cis,6-trans-Farnesyl diphosphate => trans,polycis-Polyprenyl diphosphate. 2-cis,6-trans-Farnesyl diphosphate + n Isopentenyl diphosphate <=> n Diphosphate + trans,polycis-Polyprenyl diphosphate (R09731, EC 2.5.1.88). Catalysed by trans,polycis-polyprenyl diphosphate synthase: KGD84_23705.
1-Hydroxy-2-methyl-2-butenyl 4-diphosphate => Dimethylallyl diphosphate. Dimethylallyl diphosphate + 2 Oxidized ferredoxin + H2O <=> 1-Hydroxy-2-methyl-2-butenyl 4-diphosphate + 2 Reduced ferredoxin + 2 H+ (R08210, EC 1.17.7.4). Catalysed by 4-hydroxy-3-methylbut-2-en-1-yl diphosphate reductase: ispH, KGD84_27120.

Compounds on the reference map, across all species
Pyruvate; Acetyl-CoA; D-Glyceraldehyde 3-phosphate; Isopentenyl diphosphate; Dimethylallyl diphosphate; Acetoacetyl-CoA; Geranyl diphosphate; Geranylgeranyl diphosphate; (S)-3-Hydroxy-3-methylglutaryl-CoA; (R)-Mevalonate; trans,trans-Farnesyl diphosphate; (R)-5-Phosphomevalonate; (2E,6E)-Farnesol; (R)-5-Diphosphomevalonate; all-trans-Hexaprenyl diphosphate; cis-1,4-Polyisoprene; 2-trans,6-trans-Farnesal; all-trans-Nonaprenyl diphosphate; all-trans-Octaprenyl diphosphate; all-trans-Heptaprenyl diphosphate; all-trans-Pentaprenyl diphosphate; Protein C-terminal S-farnesyl-L-cysteine; di-trans,poly-cis-Undecaprenyl diphosphate; Protein C-terminal S-farnesyl-L-cysteine methyl ester; Phytyl diphosphate; ditrans,polycis-Polyprenyl diphosphate; Polyprenol; 2-C-Methyl-D-erythritol 4-phosphate; 4-(Cytidine 5'-diphospho)-2-C-methyl-D-erythritol; 2-Phospho-4-(cytidine 5'-diphospho)-2-C-methyl-D-erythritol; 1-Deoxy-D-xylulose 5-phosphate; 2-C-Methyl-D-erythritol 2,4-cyclodiphosphate; 1-Hydroxy-2-methyl-2-butenyl 4-diphosphate; Isoprene; 2-cis,6-trans-Farnesyl diphosphate; all-trans-Decaprenyl diphosphate; trans,octacis-Decaprenyl diphosphate; Farnesylcysteine; 2-cis,6-cis-Farnesyl diphosphate; tritrans,heptacis-Undecaprenyl diphosphate; trans,polycis-Polyprenyl diphosphate; S-Farnesyl protein; trans,trans-Farnesyl phosphate; Isopentenyl phosphate; (R)-Mevalonate 3-phosphate; (R)-Mevalonate 3,5-bisphosphate; trans-Anhydromevalonate 5-phosphate

Modules complete in this genome
C10-C20 isoprenoid biosynthesis, bacteria (M00364)
C10-C20 isoprenoid biosynthesis, archaea (M00365)

Related pathways
Glycolysis / Gluconeogenesis; Ubiquinone and other terpenoid-quinone biosynthesis; Cysteine and methionine metabolism; Carotenoid biosynthesis
